# Stenotrophomonas maltophilia ISMMS2

Carbohydrate-active enzymes of this genome, by CAZy family (locus or protein name [GenBank protein]).
Taxonomy ID: 40324
Lineage: cellular organisms; Bacteria; Pseudomonadati; Pseudomonadota; Gammaproteobacteria; Lysobacterales; Lysobacteraceae; Stenotrophomonas; group; Stenotrophomonas maltophilia
Glycoside Hydrolases (GH) in 42 proteins; GlycosylTransferases (GT) in 36 proteins; Polysaccharide Lyases (PL) in 2 proteins; Carbohydrate Esterases (CE) in 6 proteins; Auxiliary Activitys (AA) in 1 proteins; Carbohydrate-Binding Modules (CBM) in 14 proteins

GH2 (1): YH67_09260 [ALA86443.1]
GH3 (5): YH67_01720 [ALA85046.1]; YH67_10535 [ALA86680.1]; YH67_14900 [ALA87480.1]; YH67_12155 [ALA88610.1]; YH67_10560 [ALA88594.1]
GH5 (1): YH67_05890 [ALA85816.1]
GH13 (2): YH67_05180 [ALA85688.1]; YH67_05205 [ALA85691.1]
GH15 (1): YH67_15840 [ALA88648.1]
GH18 (1): YH67_14125 [ALA87344.1]
GH19 (1): YH67_12545 [ALA88614.1]
GH20 (1): YH67_17180 [ALA87909.1]
GH23 (3): YH67_02100 [ALA85117.1]; YH67_07095 [ALA86042.1]; YH67_17110 [ALA87896.1]
GH23+CBM50 (2): YH67_04275 [ALA85518.1]; YH67_14380 [ALA87388.1]
GH31+CBM32+CBM51 (1): YH67_19185 [ALA88277.1]
GH43 (2): YH67_17845 [ALA88033.1]; YH67_10525 [ALA86678.1]
GH43+CBM91 (2): YH67_10540 [ALA86681.1]; YH67_00185 [ALA84771.1]
GH67 (1): YH67_10550 [ALA86683.1]
GH73 (1): YH67_09815 (FlgJ) [ALA86548.1]
GH92 (3): YH67_09235 [ALA86438.1]; YH67_11225 [ALA86812.1]; YH67_16790 [ALA87838.1]
GH97 (1): YH67_05190 [ALA88547.1]
GH102 (1): YH67_00590 [ALA88505.1]
GH103 (2): YH67_17285 [ALA87930.1]; YH67_20165 [ALA88688.1]
GH104 (1): YH67_04575 [ALA85572.1]
GH109 (1): YH67_19175 [ALA88681.1]
GH144 (1): YH67_13480 [ALA87224.1]
GH186 (1): YH67_00280 [ALA84789.1]
GHnc (4): YH67_12580 [ALA87057.1]; YH67_00770 [ALA88509.1]; YH67_17280 [ALA87929.1]; YH67_04455 [ALA85550.1]
GT1 (2): YH67_19145 (fragment) [ALA88272.1]; YH67_19150 (fragment) [ALA88273.1]
GT2 (9): YH67_02580 [ALA85208.1]; YH67_19945 [ALA88423.1]; YH67_19715 [ALA88377.1]; YH67_15325 [ALA87561.1]; YH67_02825 [ALA85255.1]; YH67_10445 [ALA86663.1]; YH67_17910 [ALA88044.1]; YH67_17715 [ALA88010.1]; YH67_13660 [ALA87257.1]
GT2+GTnc (2): YH67_15520 [ALA87598.1]; YH67_02520 [ALA85197.1]
GT4 (4): YH67_14270 [ALA87370.1]; YH67_16780 [ALA87836.1]; YH67_17915 [ALA88045.1]; YH67_04100 [ALA85494.1]
GT9 (1): YH67_04315 [ALA85525.1]
GT19 (1): YH67_06545 [ALA85937.1]
GT20 (1): YH67_15845 [ALA87657.1]
GT28 (1): YH67_03060 [ALA85301.1]
GT30 (1): YH67_16765 [ALA87833.1]
GT41 (1): YH67_03615 [ALA85404.1]
GT51 (4): YH67_15330 [ALA87562.1]; YH67_16255 [ALA87736.1]; YH67_15515 [ALA87597.1]; YH67_15155 [ALA87527.1]
GT119 (3): YH67_03055 [ALA85300.1]; YH67_17300 [ALA87933.1]; YH67_17295 [ALA87932.1]
GT121 (2): YH67_06105 [ALA85853.1]; YH67_16775 [ALA87835.1]
GTnc (2): YH67_06110 [ALA85854.1]; YH67_02820 [ALA85254.1]
PL6 (1): YH67_10785 [ALA86727.1]
PL17 (1): YH67_10790 [ALA86728.1]
CE4+GH153 (1): YH67_13655 [ALA87256.1]
CE9 (2): YH67_19210 [ALA88281.1]; YH67_17150 [ALA87904.1]
CE11 (1): YH67_03090 [ALA85307.1]
CE12 (1): YH67_00205 [ALA84775.1]
CE20 (1): YH67_10545 [ALA86682.1]
AA10+CBM73 (1): YH67_19490 [ALA88334.1]
CBM12+GH18 (1): YH67_02745 [ALA85240.1]
CBM32 (2): YH67_08875 [ALA86370.1]; YH67_13460 [ALA87220.1]
CBM50 (4): YH67_17940 [ALA88050.1]; YH67_07640 [ALA86140.1]; YH67_14645 [ALA87433.1]; YH67_18410 [ALA88139.1]